# Secondary metabolism > terpenoids > mevalonate pathway > 3-hydroxy-3-methylglutaryl-CoA synthase

Organism: Galdieria sulphuraria
Source: MapMan bin assignment (Mercator4 X4, Ensembl Plants 39)

Genes assigned to this bin (1):
- Gasu_03040 (hydroxymethylglutaryl-CoA synthase)

Identifier: 9.1.1.2
Parent bin: Secondary metabolism > terpenoids > mevalonate pathway
